One subsystem of EMBL GEMs Paenibacillus glucanolyticus 5162, a genome-scale metabolic model of Paenibacillus glucanolyticus 5162: 4 reactions and 3 genes.
The model file names no subsystems; reactions are grouped by the subsystem or pathway that their identifiers have in BiGG, VMH, KEGG or MetaCyc, so a group may be only a fragment of its pathway.

- Alpha-D-Galactose 1-phosphate + H+ + UTP ⇌ Diphosphate + UDPgalactose in the cytosol. Galactose 1 phosphate uridylyltransferase (EC 2.7.7.64), encoded by WP_036642997.1.
- H2O + Raffinose → D-Galactose + Sucrose in the cytosol. Raffinose galactohydrolase (EC 3.2.1.22), encoded by WP_036641767.1.
- H2O + Tryptophanyl-beta-D-glucuronide → D-Glucuronate + H+ + L-Tryptophan in the cytosol. Beta-glucuronidase (tryptophanyl), encoded by WP_036639399.1.
- L-Tryptophan + UDP-D-glucuronate ⇌ UDP + Tryptophanyl-beta-D-glucuronide in the cytosol. Glucuronosyltransferase (tryptophanyl), no gene assigned.

Genes: WP_036642997.1, WP_036639399.1, WP_036641767.1

Subsystem: Galactose metabolism